# Amino acid metabolism > degradation > branched-chain amino acid > branched-chain alpha-keto acid dehydrogenase complex > E1 2-oxoisovalerate dehydrogenase subcomplex > subunit beta

Organism: Avicennia marina
Source: MapMan bin assignment (PLAZA 5.0)

Genes assigned to this bin (1):
- MSTRG.18034

Identifier: 4.2.7.2.1.2
Parent bin: Amino acid metabolism > degradation > branched-chain amino acid > branched-chain alpha-keto acid dehydrogenase complex > E1 2-oxoisovalerate dehydrogenase subcomplex
